A KEGG organism pathway
Organism: Gluconobacter thailandicus (Prokaryotes > Bacteria > Alphaproteobacteria > Gluconobacter)
The steps and any description are KEGG's general ones. This genome's genes are matched to them by orthology.

Reaction sequence 1
Step 1: Glycerone phosphate <=> D-Glyceraldehyde 3-phosphate. D-Glyceraldehyde 3-phosphate <=> Glycerone phosphate (R01015, EC 5.3.1.1). Catalysed by triosephosphate isomerase (TIM): FXF46_13950.
Step 2: D-Glyceraldehyde 3-phosphate <=> 3-Phospho-D-glyceroyl phosphate. D-Glyceraldehyde 3-phosphate + Orthophosphate + NAD+ <=> 3-Phospho-D-glyceroyl phosphate + NADH + H+ (R01061, EC 1.2.1.12). Catalysed by glyceraldehyde 3-phosphate dehydrogenase (phosphorylating): gap (FXF46_03390), gap (FXF46_07605).
Step 3: 3-Phospho-D-glyceroyl phosphate <=> 3-Phospho-D-glycerate. ATP + 3-Phospho-D-glycerate <=> ADP + 3-Phospho-D-glyceroyl phosphate (R01512, EC 2.7.2.3). Catalysed by phosphoglycerate kinase: FXF46_03385.
Step 4: 3-Phospho-D-glycerate <=> 2-Phospho-D-glycerate. 2-Phospho-D-glycerate <=> 3-Phospho-D-glycerate (R01518, EC 5.4.2.12). Catalysed by 2,3-bisphosphoglycerate-independent phosphoglycerate mutase: FXF46_01280.
Step 5: 2-Phospho-D-glycerate <=> Phosphoenolpyruvate. 2-Phospho-D-glycerate <=> Phosphoenolpyruvate + H2O (R00658, EC 4.2.1.11). Catalysed by enolase 1/2/3: FXF46_13925.
Step 6: Phosphoenolpyruvate => Pyruvate. ATP + Pyruvate <=> ADP + Phosphoenolpyruvate (R00200, EC 2.7.1.40). Catalysed by pyruvate kinase: pyk (FXF46_13775).

Reaction sequence 2
Step 1: Pyruvate + Thiamin diphosphate => 2-(alpha-Hydroxyethyl)thiamine diphosphate. Pyruvate + Thiamin diphosphate <=> 2-(alpha-Hydroxyethyl)thiamine diphosphate + CO2 (R00014, EC 1.2.4.1, 4.1.1.1). Catalysed by pyruvate dehydrogenase E1 component subunit alpha: pdhA (FXF46_13980); pyruvate dehydrogenase E1 component subunit beta: FXF46_13985; pyruvate decarboxylase: FXF46_02270.
Step 2: 2-(alpha-Hydroxyethyl)thiamine diphosphate + Enzyme N6-(lipoyl)lysine <=> [Dihydrolipoyllysine-residue acetyltransferase] S-acetyldihydrolipoyllysine + Thiamin diphosphate (R03270, EC 1.2.4.1). Catalysed by pyruvate dehydrogenase E1 component subunit alpha: pdhA; pyruvate dehydrogenase E1 component subunit beta: FXF46_13985.
Step 3: [Dihydrolipoyllysine-residue acetyltransferase] S-acetyldihydrolipoyllysine <=> Acetyl-CoA + Enzyme N6-(dihydrolipoyl)lysine. Acetyl-CoA + Enzyme N6-(dihydrolipoyl)lysine <=> CoA + [Dihydrolipoyllysine-residue acetyltransferase] S-acetyldihydrolipoyllysine (R02569, EC 2.3.1.12). Catalysed by pyruvate dehydrogenase E2 component (dihydrolipoyllysine-residue acetyltransferase): FXF46_13990.
Alternative to steps 1-3: Pyruvate => Acetyl-CoA. Pyruvate + CoA + NAD+ <=> Acetyl-CoA + CO2 + NADH + H+ (R00209, EC 1.2.1.104). Catalysed by pyruvate dehydrogenase E1 component subunit alpha: pdhA; pyruvate dehydrogenase E1 component subunit beta: FXF46_13985; dihydrolipoyl dehydrogenase: lpdA (FXF46_13995); pyruvate dehydrogenase E2 component (dihydrolipoyllysine-residue acetyltransferase): FXF46_13990.
Step 4: Enzyme N6-(dihydrolipoyl)lysine <=> Enzyme N6-(lipoyl)lysine. Enzyme N6-(dihydrolipoyl)lysine + NAD+ <=> Enzyme N6-(lipoyl)lysine + NADH + H+ (R07618, EC 1.8.1.4). Catalysed by dihydrolipoyl dehydrogenase: lpdA.

Reaction sequence 3 (genes listed for only part of it)
Step 1: alpha-D-Glucose => alpha-D-Glucose 6-phosphate. ATP + alpha-D-Glucose <=> ADP + alpha-D-Glucose 6-phosphate (R01786, EC 2.7.1.2). Catalysed by glucokinase: glk (FXF46_14845).
Step 2: alpha-D-Glucose 6-phosphate <=> D-Fructose 6-phosphate (R13199, EC 5.3.1.9). Catalysed by transaldolase / glucose-6-phosphate isomerase: FXF46_08895.
Step 3: D-Fructose 6-phosphate => D-Fructose 1,6-bisphosphate. Reaction R00756 or R05805. No gene is listed for this step.
Step 4: D-Fructose 1,6-bisphosphate <=> Glycerone phosphate + D-Glyceraldehyde 3-phosphate (R01068, EC 4.1.2.13). Catalysed by fructose-bisphosphate aldolase, class I: FXF46_04675; fructose-bisphosphate aldolase, class II: fbaA (FXF46_04240).
Step 5: Glycerone phosphate <=> D-Glyceraldehyde 3-phosphate. Reaction R01015 (FXF46_13950), as in step 1 of reaction sequence 1.
Step 6: D-Glyceraldehyde 3-phosphate <=> 3-Phospho-D-glyceroyl phosphate. Reaction R01061 (gap), as in step 2 of reaction sequence 1.
Step 7: 3-Phospho-D-glyceroyl phosphate <=> 3-Phospho-D-glycerate. Reaction R01512 (FXF46_03385), as in step 3 of reaction sequence 1.
Step 8: 3-Phospho-D-glycerate <=> 2-Phospho-D-glycerate. Reaction R01518 (FXF46_01280), as in step 4 of reaction sequence 1.
Step 9: 2-Phospho-D-glycerate <=> Phosphoenolpyruvate. Reaction R00658 (FXF46_13925), as in step 5 of reaction sequence 1.
Step 10: Phosphoenolpyruvate => Pyruvate. Reaction R00200 (pyk), as in step 6 of reaction sequence 1.

Further reactions
D-Fructose 1,6-bisphosphate => D-Fructose 6-phosphate. D-Fructose 1,6-bisphosphate + H2O <=> D-Fructose 6-phosphate + Orthophosphate (R00762, EC 3.1.3.11). Catalysed by fructose-1,6-bisphosphatase II / sedoheptulose-1,7-bisphosphatase: glpX (FXF46_07975).
alpha-D-Glucose <=> beta-D-Glucose (R01602, EC 5.1.3.3). Catalysed by aldose 1-epimerase: FXF46_04075, FXF46_09820.
beta-D-Glucose => beta-D-Glucose 6-phosphate. ATP + beta-D-Glucose <=> ADP + beta-D-Glucose 6-phosphate (R01600, EC 2.7.1.2). Catalysed by glucokinase: glk.
alpha-D-Glucose 6-phosphate <=> beta-D-Glucose 6-phosphate (R02739, EC 5.3.1.9). Catalysed by transaldolase / glucose-6-phosphate isomerase: FXF46_08895.
alpha-D-Glucose 6-phosphate <=> beta-D-Fructose 6-phosphate (R02740, EC 5.3.1.9). Catalysed by transaldolase / glucose-6-phosphate isomerase: FXF46_08895.
Acetate => Acetyl-CoA. ATP + Acetate + CoA <=> AMP + Diphosphate + Acetyl-CoA (R00235, EC 6.2.1.1). Catalysed by acetyl-CoA synthetase: acs (FXF46_11080).
2-(alpha-Hydroxyethyl)thiamine diphosphate => Acetaldehyde. Acetaldehyde + Thiamin diphosphate <=> 2-(alpha-Hydroxyethyl)thiamine diphosphate (R00755, EC 4.1.1.1). Catalysed by pyruvate decarboxylase: FXF46_02270.
Acetaldehyde <=> Acetate. Acetaldehyde + NAD+ + H2O <=> Acetate + NADH + H+ (R00710, EC 1.2.1.3). Catalysed by aldehyde dehydrogenase (NAD+): FXF46_02350.
Ethanol <=> Acetaldehyde. Ethanol + NADP+ <=> Acetaldehyde + NADPH + H+ (R00746, EC 1.1.1.2). Catalysed by alcohol dehydrogenase (NADP+): FXF46_13430.
Ethanol <=> Acetaldehyde. Ethanol + NAD+ <=> Acetaldehyde + NADH + H+ (R00754, EC 1.1.1.1). Catalysed by S-(hydroxymethyl)glutathione dehydrogenase / alcohol dehydrogenase: FXF46_10640; alcohol dehydrogenase, propanol-preferring: adhP (FXF46_01200), FXF46_01205.
D-Glucose 1-phosphate <=> alpha-D-Glucose 6-phosphate (R00959, EC 5.4.2.2). Catalysed by phosphoglucomutase: FXF46_04315.
Ethanol => Acetaldehyde. Ethanol + Ubiquinone <=> Acetaldehyde + Ubiquinol (R09479, EC 1.1.5.5). Catalysed by alcohol dehydrogenase (quinone), dehydrogenase subunit: FXF46_05755; alcohol dehydrogenase (quinone), cytochrome c subunit: FXF46_05750, FXF46_06495.

The pathway described above: Glycolysis / Gluconeogenesis - Gluconobacter thailandicus
KEGG pathway gti00010
Class: Metabolism > Carbohydrate metabolism

Modules complete in this genome
Glycolysis, core module involving three-carbon compounds (M00002)
Pyruvate oxidation, pyruvate => acetyl-CoA (M00307)
